CDP-diacylglycerol biosynthesis in Symbiodinium microadriaticum

Class: Phospholipid metabolism. Proteins placed by automatic annotation (unreviewed entries).

Sub-pathway: CDP-diacylglycerol from sn-glycerol 3-phosphate
Step 3 of 3: phosphatidate cytidylyltransferase (EC 2.7.7.41). Genes: CDS1 (AK812_SmicGene32949, A0A1Q9CSU6), cdsA (AK812_SmicGene32952, A0A1Q9CSX4), cdsA (AK812_SmicGene17719, A0A1Q9DX07), cdsA (AK812_SmicGene8701, A0A1Q9EKE0)
  a 1,2-diacyl-sn-glycero-3-phosphate + CTP + H(+) = a CDP-1,2-diacyl-sn-glycerol + diphosphate [RHEA:16229]
